Styrene degradation - Vulcanisaeta souniana
KEGG pathway vso00643
Organism: Vulcanisaeta souniana (Prokaryotes > Archaea > Thermoproteota > Vulcanisaeta)
Projected from a reference pathway through KEGG orthologs, so not all of it need apply to this organism.
Only part of this genome's gene assignments is listed here.
Class: Metabolism > Xenobiotics biodegradation and metabolism

[Reactions]
Acrylic acid => Propenoyl-CoA. Acetyl-CoA + Acrylic acid <=> Acetate + Propenoyl-CoA (R05509, EC 2.8.3.12). Catalysed by glutaconate CoA-transferase, subunit A: Vsou_04120; glutaconate CoA-transferase, subunit B: Vsou_04130.
Lactoyl-CoA => (S)-Lactate. Lactoyl-CoA + Acetate <=> (S)-Lactate + Acetyl-CoA (R05508, EC 2.8.3.1). Catalysed by propionate CoA-transferase: Vsou_26290.
